Biosynthesis of unsaturated fatty acids - Pungitius pungitius (ninespine stickleback)
KEGG pathway ppug01040
Organism: Pungitius pungitius (ninespine stickleback) (Eukaryotes > Animals > Fishes > other Teleostei)
Projected from a reference pathway through KEGG orthologs, so not all of it need apply to this organism.
Class: Metabolism > Lipid metabolism

beta-Oxidation, peroxisome, VLCFA (module M00861, complete in this genome)
(1) (6Z,9Z,12Z,15Z,18Z,21Z)-Tetracosahexaenoyl-CoA => (2E,6Z,9Z,12Z,15Z,18Z,21Z)-Tetracosaheptaenoyl-CoA. (6Z,9Z,12Z,15Z,18Z,21Z)-Tetracosahexaenoyl-CoA + Oxygen <=> (2E,6Z,9Z,12Z,15Z,18Z,21Z)-Tetracosaheptaenoyl-CoA + Hydrogen peroxide (R07934, EC 1.3.3.6). Catalysed by acyl-CoA oxidase: acox1 (119217344), acox3 (119222684).
(2) (2E,6Z,9Z,12Z,15Z,18Z,21Z)-Tetracosaheptaenoyl-CoA => (3R,6Z,9Z,12Z,15Z,18Z,21Z)-3-Hydroxytetracosahexaenoyl-CoA. (3R,6Z,9Z,12Z,15Z,18Z,21Z)-3-Hydroxytetracosahexaenoyl-CoA <=> (2E,6Z,9Z,12Z,15Z,18Z,21Z)-Tetracosaheptaenoyl-CoA + H2O (R07935, EC 4.2.1.119). Catalysed by (3R)-3-hydroxyacyl-CoA dehydrogenase / 3a,7a,12a-trihydroxy-5b-cholest-24-enoyl-CoA hydratase / enoyl-CoA hydratase 2: hsd17b4 (119225552).
(3) (3R,6Z,9Z,12Z,15Z,18Z,21Z)-3-Hydroxytetracosahexaenoyl-CoA => (6Z,9Z,12Z,15Z,18Z,21Z)-3-Oxotetracosahexaenoyl-CoA. (3R,6Z,9Z,12Z,15Z,18Z,21Z)-3-Hydroxytetracosahexaenoyl-CoA + NAD+ <=> (6Z,9Z,12Z,15Z,18Z,21Z)-3-Oxotetracosahexaenoyl-CoA + NADH + H+ (R07936, EC 1.1.1.-). Catalysed by (3R)-3-hydroxyacyl-CoA dehydrogenase / 3a,7a,12a-trihydroxy-5b-cholest-24-enoyl-CoA hydratase / enoyl-CoA hydratase 2: hsd17b4.
(4) (6Z,9Z,12Z,15Z,18Z,21Z)-3-Oxotetracosahexaenoyl-CoA => (4Z,7Z,10Z,13Z,16Z,19Z)-Docosahexaenoyl-CoA. (4Z,7Z,10Z,13Z,16Z,19Z)-Docosahexaenoyl-CoA + Acetyl-CoA <=> CoA + (6Z,9Z,12Z,15Z,18Z,21Z)-3-Oxotetracosahexaenoyl-CoA (R07937, EC 2.3.1.16, 2.3.1.176). Catalysed by acetyl-CoA acyltransferase 1: acaa1 (119217976); sterol carrier protein 2: scp2a (119209084).
(5) New starting compound: (6Z,9Z,12Z,15Z,18Z)-Tetracosapentaenoyl-CoA => (2E,6Z,9Z,12Z,15Z,18Z)-Tetracosahexaenoyl-CoA. (6Z,9Z,12Z,15Z,18Z)-Tetracosapentaenoyl-CoA + Oxygen <=> (2E,6Z,9Z,12Z,15Z,18Z)-Tetracosahexaenoyl-CoA + Hydrogen peroxide (R07950, EC 1.3.3.6). Catalysed by acyl-CoA oxidase: acox1, acox3.
(6) (2E,6Z,9Z,12Z,15Z,18Z)-Tetracosahexaenoyl-CoA => (3R,6Z,9Z,12Z,15Z,18Z)-3-Hydroxytetracosapentaenoyl-CoA. (3R,6Z,9Z,12Z,15Z,18Z)-3-Hydroxytetracosapentaenoyl-CoA <=> (2E,6Z,9Z,12Z,15Z,18Z)-Tetracosahexaenoyl-CoA + H2O (R07951, EC 4.2.1.119). Catalysed by (3R)-3-hydroxyacyl-CoA dehydrogenase / 3a,7a,12a-trihydroxy-5b-cholest-24-enoyl-CoA hydratase / enoyl-CoA hydratase 2: hsd17b4.
(7) (3R,6Z,9Z,12Z,15Z,18Z)-3-Hydroxytetracosapentaenoyl-CoA => (6Z,9Z,12Z,15Z,18Z)-3-Oxotetracosapentaenoyl-CoA. (3R,6Z,9Z,12Z,15Z,18Z)-3-Hydroxytetracosapentaenoyl-CoA + NAD+ <=> (6Z,9Z,12Z,15Z,18Z)-3-Oxotetracosapentaenoyl-CoA + NADH + H+ (R07952, EC 1.1.1.-). Catalysed by (3R)-3-hydroxyacyl-CoA dehydrogenase / 3a,7a,12a-trihydroxy-5b-cholest-24-enoyl-CoA hydratase / enoyl-CoA hydratase 2: hsd17b4.
(8) (6Z,9Z,12Z,15Z,18Z)-3-Oxotetracosapentaenoyl-CoA => (4Z,7Z,10Z,13Z,16Z)-Docosapentaenoyl-CoA. (4Z,7Z,10Z,13Z,16Z)-Docosapentaenoyl-CoA + Acetyl-CoA <=> CoA + (6Z,9Z,12Z,15Z,18Z)-3-Oxotetracosapentaenoyl-CoA (R07953, EC 2.3.1.16, 2.3.1.176). Catalysed by acetyl-CoA acyltransferase 1: acaa1; sterol carrier protein 2: scp2a.

Further reactions
- (4Z,7Z,10Z,13Z,16Z,19Z)-Docosahexaenoyl-CoA => (4Z,7Z,10Z,13Z,16Z,19Z)-Docosahexaenoic acid. (4Z,7Z,10Z,13Z,16Z,19Z)-Docosahexaenoyl-CoA + H2O <=> CoA + (4Z,7Z,10Z,13Z,16Z,19Z)-Docosahexaenoic acid (R08180, EC 3.1.2.2). Catalysed by acyl-coenzyme A thioesterase 1/2/4: 134105237.
- Palmitoyl-CoA => Hexadecanoic acid. Palmitoyl-CoA + H2O <=> CoA + Hexadecanoic acid (R01274, EC 3.1.2.2). Catalysed by acyl-coenzyme A thioesterase 1/2/4: 134105237; acyl-coenzyme A thioesterase 7: acot7 (119221875).
- 3-Oxostearoyl-CoA + NADPH + H+ => NADP+ + 3-Hydroxyoctadecanoyl-CoA. 3-Oxostearoyl-CoA + NADPH + H+ <=> 3-Hydroxyoctadecanoyl-CoA + NADP+ (R07759, EC 1.1.1.330). Catalysed by 17beta-estradiol 17-dehydrogenase / very-long-chain 3-oxoacyl-CoA reductase: hsd17b12a (119196546), hsd20b2 (119215073), 119228980.
- 3-Hydroxyoctadecanoyl-CoA => (2E)-Octadecenoyl-CoA. 3-Hydroxyoctadecanoyl-CoA <=> (2E)-Octadecenoyl-CoA + H2O (R07760, EC 4.2.1.134). Catalysed by very-long-chain (3R)-3-hydroxyacyl-CoA dehydratase: hacd3 (119196178), hacd1 (119198825), hacd4 (119222448), 119224913, hacd2 (119229127).
- NADPH + H+ + (2E)-Octadecenoyl-CoA => Stearoyl-CoA. (2E)-Octadecenoyl-CoA + NADPH + H+ <=> Stearoyl-CoA + NADP+ (R07761, EC 1.3.1.93). Catalysed by very-long-chain enoyl-CoA reductase: tecrl2a (119198318), tecrb (119217402), tecra (119220462).
- Stearoyl-CoA => Oleoyl-CoA. Stearoyl-CoA + 2 Ferrocytochrome b5 + Oxygen + 2 H+ <=> Oleoyl-CoA + 2 Ferricytochrome b5 + 2 H2O (R02222, EC 1.14.19.1). Catalysed by stearoyl-CoA desaturase (Delta-9 desaturase): scd (119212760), scdb (119214038).
- Oleoyl-CoA => (9Z)-Octadecenoic acid. Oleoyl-CoA + H2O <=> CoA + (9Z)-Octadecenoic acid (R08176, EC 3.1.2.2). Catalysed by acyl-coenzyme A thioesterase 1/2/4: 134105237; acyl-coenzyme A thioesterase 7: acot7.
- Linoleoyl-CoA => gamma-Linolenoyl-CoA. Linoleoyl-CoA + 2 Ferrocytochrome b5 + Oxygen + 2 H+ <=> gamma-Linolenoyl-CoA + 2 Ferricytochrome b5 + 2 H2O (R03814, EC 1.14.19.3). Catalysed by acyl-CoA 6-desaturase (Delta-6 desaturase): fads2 (119195671).
- gamma-Linolenoyl-CoA => (6Z,9Z,12Z)-Octadecatrienoic acid. gamma-Linolenoyl-CoA + H2O <=> CoA + (6Z,9Z,12Z)-Octadecatrienoic acid (R08181, EC 3.1.2.2). Catalysed by acyl-coenzyme A thioesterase 1/2/4: 134105237; acyl-coenzyme A thioesterase 7: acot7.
- Linoleoyl-CoA => Linoleate. Linoleoyl-CoA + H2O <=> CoA + Linoleate (R08177, EC 3.1.2.2). Catalysed by acyl-coenzyme A thioesterase 1/2/4: 134105237; acyl-coenzyme A thioesterase 7: acot7.
- (9Z,12Z,15Z)-Octadecatrienoyl-CoA => (6Z,9Z,12Z,15Z)-Octadecatetraenoyl-CoA. (9Z,12Z,15Z)-Octadecatrienoyl-CoA + 2 Ferrocytochrome b5 + Oxygen + 2 H+ <=> (6Z,9Z,12Z,15Z)-Octadecatetraenoyl-CoA + 2 Ferricytochrome b5 + 2 H2O (R07933, EC 1.14.19.3). Catalysed by acyl-CoA 6-desaturase (Delta-6 desaturase): fads2.
- (9Z,12Z,15Z)-Octadecatrienoyl-CoA => (9Z,12Z,15Z)-Octadecatrienoic acid. (9Z,12Z,15Z)-Octadecatrienoyl-CoA + H2O <=> CoA + (9Z,12Z,15Z)-Octadecatrienoic acid (R08178, EC 3.1.2.2). Catalysed by acyl-coenzyme A thioesterase 1/2/4: 134105237; acyl-coenzyme A thioesterase 7: acot7.
- Oleoyl-CoA => (6Z,9Z)-Octadecadienoyl-CoA. Oleoyl-CoA + 2 Ferrocytochrome b5 + Oxygen + 2 H+ <=> (6Z,9Z)-Octadecadienoyl-CoA + 2 Ferricytochrome b5 + 2 H2O (R12167, EC 1.14.19.3). Catalysed by acyl-CoA 6-desaturase (Delta-6 desaturase): fads2.
- Stearoyl-CoA => Octadecanoic acid. Stearoyl-CoA + H2O <=> CoA + Octadecanoic acid (R08174, EC 3.1.2.2). Catalysed by acyl-coenzyme A thioesterase 1/2/4: 134105237; acyl-coenzyme A thioesterase 7: acot7.
- Eicosanoyl-CoA => Icosanoic acid. Eicosanoyl-CoA + H2O <=> CoA + Icosanoic acid (R08175, EC 3.1.2.2). Catalysed by acyl-coenzyme A thioesterase 1/2/4: 134105237.
- (9Z,12Z,15Z,18Z,21Z)-Tetracosapentaenoyl-CoA => (6Z,9Z,12Z,15Z,18Z,21Z)-Tetracosahexaenoyl-CoA. (9Z,12Z,15Z,18Z,21Z)-Tetracosapentaenoyl-CoA + 2 Ferrocytochrome b5 + Oxygen + 2 H+ <=> (6Z,9Z,12Z,15Z,18Z,21Z)-Tetracosahexaenoyl-CoA + 2 Ferricytochrome b5 + 2 H2O (R11110, EC 1.14.19.3). Catalysed by acyl-CoA 6-desaturase (Delta-6 desaturase): fads2.
- (9Z,12Z,15Z,18Z)-Tetracosatetraenoyl-CoA => (6Z,9Z,12Z,15Z,18Z)-Tetracosapentaenoyl-CoA. (9Z,12Z,15Z,18Z)-Tetracosatetraenoyl-CoA + 2 Ferrocytochrome b5 + Oxygen + 2 H+ <=> (6Z,9Z,12Z,15Z,18Z)-Tetracosapentaenoyl-CoA + 2 Ferricytochrome b5 + 2 H2O (R11111, EC 1.14.19.3). Catalysed by acyl-CoA 6-desaturase (Delta-6 desaturase): fads2.
- Icosenoyl-CoA => (8Z,11Z)-Icosadienoyl-CoA. Icosenoyl-CoA + 2 Ferrocytochrome b5 + Oxygen + 2 H+ <=> (8Z,11Z)-Icosadienoyl-CoA + 2 Ferricytochrome b5 + 2 H2O (R12168, EC 1.14.19.3). Catalysed by acyl-CoA 6-desaturase (Delta-6 desaturase): fads2.
- (11Z,14Z,17Z)-Icosatrienoyl-CoA => (8Z,11Z,14Z,17Z)-Icosatetraenoyl-CoA. (11Z,14Z,17Z)-Icosatrienoyl-CoA + 2 Ferrocytochrome b5 + Oxygen + 2 H+ <=> (8Z,11Z,14Z,17Z)-Icosatetraenoyl-CoA + 2 Ferricytochrome b5 + 2 H2O (R12170, EC 1.14.19.3). Catalysed by acyl-CoA 6-desaturase (Delta-6 desaturase): fads2.
- (5Z,8Z,11Z,14Z,17Z)-Icosapentaenoyl-CoA => (5Z,8Z,11Z,14Z,17Z)-Icosapentaenoic acid. (5Z,8Z,11Z,14Z,17Z)-Icosapentaenoyl-CoA + H2O <=> CoA + (5Z,8Z,11Z,14Z,17Z)-Icosapentaenoic acid (R08179, EC 3.1.2.2). Catalysed by acyl-coenzyme A thioesterase 1/2/4: 134105237.
- (11Z,14Z)-Icosadienoyl-CoA => 8,11,14-Eicosatrienoyl-CoA. (11Z,14Z)-Icosadienoyl-CoA + 2 Ferrocytochrome b5 + Oxygen + 2 H+ <=> 8,11,14-Eicosatrienoyl-CoA + 2 Ferricytochrome b5 + 2 H2O (R12171, EC 1.14.19.3). Catalysed by acyl-CoA 6-desaturase (Delta-6 desaturase): fads2.
- 8,11,14-Eicosatrienoyl-CoA => Dihomo-gamma-linolenate. 8,11,14-Eicosatrienoyl-CoA + H2O <=> CoA + Dihomo-gamma-linolenate (R08182, EC 3.1.2.2). Catalysed by acyl-coenzyme A thioesterase 1/2/4: 134105237.
- Arachidonyl-CoA => Arachidonate. Arachidonyl-CoA + H2O <=> CoA + Arachidonate (R08183, EC 3.1.2.2). Catalysed by acyl-coenzyme A thioesterase 1/2/4: 134105237.
- Palmitoyl-CoA => Sapienoyl-CoA. Palmitoyl-CoA + 2 Ferrocytochrome b5 + Oxygen + 2 H+ <=> Sapienoyl-CoA + 2 Ferricytochrome b5 + 2 H2O (R12172, EC 1.14.19.3). Catalysed by acyl-CoA 6-desaturase (Delta-6 desaturase): fads2.
- Palmitoyl-CoA => Palmitoleoyl-CoA. Palmitoyl-CoA + 2 Ferrocytochrome b5 + Oxygen + 2 H+ <=> Palmitoleoyl-CoA + 2 Ferricytochrome b5 + 2 H2O (R12173, EC 1.14.19.1). Catalysed by stearoyl-CoA desaturase (Delta-9 desaturase): scd, scdb.

Other genes on the map
- 119193948: bile acid-CoA:amino acid N-acyltransferase [K00659; EC 2.3.1.65, 3.1.2.27, 3.1.2.2]
- elovl5 (119214089): elongation of very long chain fatty acids protein 5 [K10244; EC 2.3.1.199]
- elovl1a (119209224): elongation of very long chain fatty acids protein 1 [K10247; EC 2.3.1.199]
- elovl1b (119216483): elongation of very long chain fatty acids protein 1 [K10247; EC 2.3.1.199]
- 119195215: elongation of very long chain fatty acids protein 4 [K10249; EC 2.3.1.199]
- elovl4a (119197917): elongation of very long chain fatty acids protein 4 [K10249; EC 2.3.1.199]
- elovl8a (119209845): elongation of very long chain fatty acids protein 4 [K10249; EC 2.3.1.199]
- 119216379: elongation of very long chain fatty acids protein 4 [K10249; EC 2.3.1.199]
- elovl8b (119216380): elongation of very long chain fatty acids protein 4 [K10249; EC 2.3.1.199]
- elovl7a (119224680): elongation of very long chain fatty acids protein 7 [K10250; EC 2.3.1.199]

Modules complete in this genome
- Fatty acid elongation in endoplasmic reticulum (M00415)
- beta-Oxidation, peroxisome, VLCFA (M00861)
